5-methoxycarbonylmethyl-2-thiouridine-tRNA biosynthesis in Eimeria necatrix

Class: tRNA modification. Proteins placed by automatic annotation (unreviewed entries).

Other members. Genes: ENH_00044990 (U6N1X7)
